Growth and developmental processes

Organism: Lolium perenne
Source: Plant Reactome R-LPR-9030769; GO: developmental process (GO:0032502)

Inferred computationally, by protein orthology, from the curated rice pathway; names of forms and residue numbers follow that pathway's proteins.

Contains the pathways:
- Reproductive structure development
- Vegetative structure development

Genes (sub-pathways included) (191): KYUSg_chr1.17840, KYUSg_chr1.20114, KYUSg_chr1.20577, KYUSg_chr1.26004, KYUSg_chr1.29655, KYUSg_chr1.35740, KYUSg_chr1.39852, KYUSg_chr2.20557, KYUSg_chr2.25126, KYUSg_chr2.27190, KYUSg_chr2.34175, KYUSg_chr2.34332, KYUSg_chr2.34796, KYUSg_chr2.38715, KYUSg_chr2.4637, KYUSg_chr2.46668, KYUSg_chr2.48997, KYUSg_chr2.52074, KYUSg_chr2.53190, KYUSg_chr2.55449, KYUSg_chr3.10002, KYUSg_chr3.11427, KYUSg_chr3.14314, KYUSg_chr3.17597, KYUSg_chr3.19805, KYUSg_chr3.23565, KYUSg_chr3.24008, KYUSg_chr3.24960, KYUSg_chr3.26557, KYUSg_chr3.26871, KYUSg_chr3.30284, KYUSg_chr3.36838, KYUSg_chr3.39066, KYUSg_chr3.42032, KYUSg_chr3.42381, KYUSg_chr4.11082, KYUSg_chr4.11420, KYUSg_chr4.17657, KYUSg_chr4.20885, KYUSg_chr4.23722, KYUSg_chr4.29752, KYUSg_chr4.30461, KYUSg_chr4.3303, KYUSg_chr4.34383, KYUSg_chr4.37581, KYUSg_chr4.39756, KYUSg_chr4.39895, KYUSg_chr4.42445, KYUSg_chr4.4397, KYUSg_chr4.48456, KYUSg_chr4.49692, KYUSg_chr4.5079, KYUSg_chr4.6094, KYUSg_chr4.7925, KYUSg_chr4.9098, KYUSg_chr5.18457, KYUSg_chr5.18501, KYUSg_chr5.19779, KYUSg_chr5.20223, KYUSg_chr5.21091, KYUSg_chr5.36243, KYUSg_chr5.36246, KYUSg_chr5.36248, KYUSg_chr5.3717, KYUSg_chr5.9234, KYUSg_chr6.10277, KYUSg_chr6.10421, KYUSg_chr6.12829, KYUSg_chr6.1887, KYUSg_chr6.22350, KYUSg_chr6.23697, KYUSg_chr6.30520, KYUSg_chr6.3564, KYUSg_chr6.6135, KYUSg_chr6.7913, KYUSg_chr7.12103, KYUSg_chr7.14270, KYUSg_chr7.14961, KYUSg_chr7.17256, KYUSg_chr7.17773, KYUSg_chr7.21060, KYUSg_chr7.21337, KYUSg_chr7.22372, KYUSg_chr7.22492, KYUSg_chr7.310, KYUSg_chr7.32945, KYUSg_chr7.35636, KYUSg_chr7.37665, KYUSg_chr7.39647, KYUSg_chr7.5853, KYUSg_chr7.8201, KYUSg_chr7.914, KYUSg_contig_1253.75, KYUSg_contig_1253.883, KYUSg_contig_1790.375, KYUSg_contig_7440.12, KYUSg_scaffold_3611.262, LOC127292808, LOC127292925, LOC127292976, LOC127293075, LOC127293177, LOC127293196, LOC127293837, LOC127294789, LOC127295368, LOC127295444, LOC127295731, LOC127296736, LOC127296827, LOC127296901, LOC127297187, LOC127298553, LOC127299071, LOC127299410, LOC127300395, LOC127300945, LOC127301742, LOC127302050, LOC127302089, LOC127302105, LOC127302626, LOC127305643, LOC127305659, LOC127305998, LOC127306095, LOC127306149, LOC127307156, LOC127307611, LOC127308547, LOC127308681, LOC127308699, LOC127309205, LOC127311228, LOC127311452, LOC127311702, LOC127312519, LOC127313502, LOC127313630, LOC127313723, LOC127313880, LOC127314327, LOC127314733, LOC127314827, LOC127315428, LOC127316606, LOC127316845, LOC127316944, LOC127317264, LOC127317535, LOC127317836, LOC127317845, LOC127319514, LOC127321244, LOC127323875, LOC127324507, LOC127326223, LOC127326573, LOC127327175, LOC127327761, LOC127327889, LOC127327948, LOC127330837, LOC127331323, LOC127331438, LOC127331671, LOC127332901, LOC127333286, LOC127333377, LOC127334093, LOC127334111, LOC127334957, LOC127335142, LOC127335402, LOC127336807, LOC127338472, LOC127341526, LOC127342089, LOC127342268, LOC127342608, LOC127342780, LOC127343024, LOC127343429, LOC127343902, LOC127344153, LOC127344394, LOC127344671, LOC127344864, LOC127345027, LOC127347487, LOC127348375